Organism: Pullulanibacillus camelliae. Proteins placed by automatic annotation (unreviewed entries).

Sub-pathway: glutaryl-CoA from L-lysine
Step 6 of 6: dihydrolipoyllysine-residue succinyltransferase (EC 2.3.1.61). Genes: GCM10011391_22480 (A0A8J3DUF2)
  N(6)-[(R)-dihydrolipoyl]-L-lysyl-[protein] + succinyl-CoA = N(6)-[(R)-S(8)-succinyldihydrolipoyl]-L-lysyl-[protein] + CoA [RHEA:15213]

Pathway: L-lysine degradation via saccharopine pathway (amino-acid degradation) in Pullulanibacillus camelliae.
